A KEGG organism pathway
Organism: Cryobacterium arcticum (Prokaryotes > Bacteria > Actinomycetota > Cryobacterium)
Projected from a reference pathway through KEGG orthologs, so not all of it need apply to this organism.

[Reactions]
- trans-Cinnamate => cis-3-(3-Carboxyethenyl)-3,5-cyclohexadiene-1,2-diol. trans-Cinnamate + Oxygen + NADH + H+ <=> cis-3-(3-Carboxyethenyl)-3,5-cyclohexadiene-1,2-diol + NAD+ (R06783, EC 1.14.12.19). Catalysed by 3-phenylpropionate/trans-cinnamate dioxygenase ferredoxin reductase component: PA27867_2785; 3-phenylpropionate/trans-cinnamate dioxygenase ferredoxin component: PA27867_1796, PA27867_2171.
- Phenylpropanoate => cis-3-(Carboxy-ethyl)-3,5-cyclo-hexadiene-1,2-diol. Phenylpropanoate + Oxygen + NADH + H+ <=> cis-3-(Carboxy-ethyl)-3,5-cyclo-hexadiene-1,2-diol + NAD+ (R06782, EC 1.14.12.19). Catalysed by 3-phenylpropionate/trans-cinnamate dioxygenase ferredoxin reductase component: PA27867_2785; 3-phenylpropionate/trans-cinnamate dioxygenase ferredoxin component: PA27867_1796, PA27867_2171.
- Phenylpyruvate <=> L-Phenylalanine. L-Phenylalanine + 2-Oxoglutarate <=> Phenylpyruvate + L-Glutamate (R00694, EC 2.6.1.1, 2.6.1.9). Catalysed by aspartate aminotransferase: PA27867_0298; histidinol-phosphate aminotransferase: PA27867_1160, PA27867_3795.
- 2-Phenylacetamide => Phenylacetic acid. 2-Phenylacetamide + H2O <=> Phenylacetic acid + Ammonia (R02540, EC 3.5.1.4). Catalysed by amidase: PA27867_0733, PA27867_0991, PA27867_1456.
- Phenethylamine <=> Phenylacetaldehyde. Phenethylamine + Oxygen + H2O <=> Phenylacetaldehyde + Ammonia + Hydrogen peroxide (R02613, EC 1.4.3.21). Catalysed by primary-amine oxidase: PA27867_1452, PA27867_3477.

The pathway described above: Phenylalanine metabolism - Cryobacterium arcticum
KEGG pathway cart00360
Class: Metabolism > Amino acid metabolism
